Cell wall organisation > cell wall proteins > hydroxyproline-rich glycoprotein activities > arabinogalactan-protein activities > arabinogalactan protein glycosylation > hydroxyproline-O-galactosyltransferase (HPGT)
Coffea canephora, MapMan bin assignment (PLAZA 5.0)

Identifier: 21.4.1.1.5.2
Parent bin: Cell wall organisation > cell wall proteins > hydroxyproline-rich glycoprotein activities > arabinogalactan-protein activities > arabinogalactan protein glycosylation

Genes assigned to this bin (3):
- Cc08_g00400
- Cc08_g15640
- Cc02_g02020
